Regulon: Pavir.3NG286100 targets
Species: Panicum virgatum
Database: PlantRegMap

Genes with the motif in their promoter (640):
Pavir.1NG294700, Pavir.1NG513800, Pavir.1NG261300, Pavir.8NG162900, Pavir.1NG557300, Pavir.6NG184400, Pavir.1NG259600, Pavir.2KG265800, Pavir.9KG024600, Pavir.9NG841000, Pavir.2KG365800, Pavir.5NG574400, Pavir.6NG268600, Pavir.4KG408300, Pavir.2NG008400, Pavir.2KG260400, Pavir.9NG230700, Pavir.9NG043400, Pavir.4NG342500, Pavir.8KG011500, Pavir.6KG038700, Pavir.4KG064900, Pavir.2KG070000, Pavir.2KG226700, Pavir.5KG106800,
Pavir.J661200, Pavir.5KG474700, Pavir.1NG007300, Pavir.2KG368200, Pavir.3KG159000, Pavir.1KG376800, Pavir.4NG127300, Pavir.1KG430600, Pavir.6KG020400, Pavir.1KG504100, Pavir.5KG639300, Pavir.3NG254800, Pavir.5NG480100, Pavir.6KG209200, Pavir.4KG107600, Pavir.1KG461700, Pavir.2NG243300, Pavir.6NG024100, Pavir.7NG404400, Pavir.3KG175000, Pavir.3NG154200, Pavir.5NG293000, Pavir.8KG386700, Pavir.8KG314700, Pavir.8KG160600,
Pavir.7NG350700, Pavir.2NG044600, Pavir.2NG504000, Pavir.6KG328700, Pavir.8NG352200, Pavir.J348300, Pavir.7KG143700, Pavir.8NG297400, Pavir.9KG097900, Pavir.5KG576100, Pavir.5KG626900, Pavir.6KG250500, Pavir.1NG407300, Pavir.8NG003500, Pavir.1NG378700, Pavir.8NG108400, Pavir.4NG288800, Pavir.4KG079000, Pavir.6NG251000, Pavir.2NG511400, Pavir.3KG166100, Pavir.7NG285800, Pavir.5NG151800, Pavir.3KG322600, Pavir.1NG261200,
Pavir.8KG096000, Pavir.3KG531900, Pavir.9KG111600, Pavir.4NG198200, Pavir.3KG441900, Pavir.5NG002900, Pavir.9NG209200, Pavir.3NG175500, Pavir.9NG540200, Pavir.1KG098300, Pavir.3KG040400, Pavir.9KG111000, Pavir.7KG221800, Pavir.1NG322400, Pavir.9NG679600, Pavir.5KG259900, Pavir.1KG083300, Pavir.5KG632600, Pavir.1NG495000, Pavir.9NG808800, Pavir.2KG434700, Pavir.3KG259700, Pavir.1KG209900, Pavir.1KG432700, Pavir.9KG443400,
Pavir.5NG448300, Pavir.9KG334600, Pavir.2NG475900, Pavir.1NG436800, Pavir.9KG519400, Pavir.8NG130900, Pavir.2NG365200, Pavir.2KG399500, Pavir.5NG571800, Pavir.1NG075000, Pavir.4NG139000, Pavir.1NG072600, Pavir.4KG354500, Pavir.9NG806600, Pavir.9NG463300, Pavir.9KG116700, Pavir.9NG101200, Pavir.2KG329600, Pavir.9NG161200, Pavir.5KG167000, Pavir.1KG369100, Pavir.2KG412300, Pavir.3NG042100, Pavir.5KG617900, Pavir.4KG218800,
Pavir.1KG459700, Pavir.J406900, Pavir.9KG465900, Pavir.2KG099400, Pavir.7NG368500, Pavir.2KG229800, Pavir.7NG185400, Pavir.4KG150300, Pavir.6NG325700, Pavir.4NG268000, Pavir.7KG085400, Pavir.6NG266800, Pavir.3KG080200, Pavir.9KG512800, Pavir.5NG492500, Pavir.3KG083600, Pavir.1KG026300, Pavir.5NG074300, Pavir.9KG213000, Pavir.5KG115900, Pavir.9NG083400, Pavir.8KG322900, Pavir.5KG121500, Pavir.9KG065400, Pavir.4KG251900,
Pavir.8KG049900, Pavir.5KG438600, Pavir.7KG114900, Pavir.J350500, Pavir.1KG111700, Pavir.5NG309700, Pavir.4NG278500, Pavir.3KG379400, Pavir.8KG353900, Pavir.J523000, Pavir.9NG309500, Pavir.2KG441400, Pavir.8KG053800, Pavir.9NG606600, Pavir.3KG239500, Pavir.1KG208300, Pavir.5NG184200, Pavir.1NG467800, Pavir.1NG144700, Pavir.1NG072800, Pavir.J283200, Pavir.3KG455900, Pavir.9NG349100, Pavir.9KG326900, Pavir.3KG289700,
Pavir.1KG285800, Pavir.1NG134100, Pavir.9NG766000, Pavir.2NG392700, Pavir.3KG249300, Pavir.2KG438700, Pavir.7KG072800, Pavir.9NG694000, Pavir.5KG558900, Pavir.9NG426100, Pavir.1NG200900, Pavir.3KG201000, Pavir.7KG188500, Pavir.8KG321800, Pavir.4KG182000, Pavir.9NG785900, Pavir.1KG347500, Pavir.2NG576500, Pavir.1KG081900, Pavir.7KG293100, Pavir.5KG358800, Pavir.3NG172000, Pavir.J686100, Pavir.2KG528400, Pavir.8KG081800,
Pavir.4KG330100, Pavir.9KG404000, Pavir.7KG222600, Pavir.2KG275200, Pavir.4KG116100, Pavir.2NG457300, Pavir.1NG194700, Pavir.8NG073600, Pavir.2KG197100, Pavir.1KG500400, Pavir.9NG212800, Pavir.8KG105300, Pavir.9NG768700, Pavir.J026000, Pavir.1KG483700, Pavir.J481400, Pavir.2KG373000, Pavir.9NG630700, Pavir.J284200, Pavir.7KG029700, Pavir.6KG031900, Pavir.5KG591300, Pavir.3NG159800, Pavir.4KG168700, Pavir.9NG527700,
Pavir.2KG434600, Pavir.8KG116200, Pavir.J612400, Pavir.7KG352900, Pavir.7KG250500, Pavir.3NG214300, Pavir.5KG007500, Pavir.7NG199600, Pavir.6KG006300, Pavir.9NG230600, Pavir.1KG541500, Pavir.9NG051900, Pavir.4KG327900, Pavir.4NG321400, Pavir.8KG073000, Pavir.2KG535900, Pavir.6KG133500, Pavir.J582500, Pavir.9KG098500, Pavir.1KG313100, Pavir.4KG047200, Pavir.4NG257800, Pavir.2KG430800, Pavir.1NG157100, Pavir.3NG026300,
Pavir.1KG508200, Pavir.5KG163300, Pavir.5KG047500, Pavir.7KG222300, Pavir.5NG263600, Pavir.2KG450200, Pavir.6KG010800, Pavir.2KG002500, Pavir.7NG295500, Pavir.5KG255500, Pavir.9NG633500, Pavir.7KG066800, Pavir.9KG533400, Pavir.1KG467800, Pavir.7NG256000, Pavir.5NG550100, Pavir.4NG170800, Pavir.J065900, Pavir.1KG458200, Pavir.1KG011600, Pavir.7NG217300, Pavir.9KG098100, Pavir.4KG328400, Pavir.8KG337500, Pavir.2NG316500,
Pavir.6KG366900, Pavir.6NG303200, Pavir.6KG262000, Pavir.2NG650600, Pavir.3NG091400, Pavir.4NG321800, Pavir.7NG351100, Pavir.5NG228700, Pavir.7NG189200, Pavir.9KG591100, Pavir.3KG154000, Pavir.7NG121600, Pavir.4NG206300, Pavir.5NG618900, Pavir.2NG211400, Pavir.9NG008700, Pavir.3NG144800, Pavir.9NG622500, Pavir.2NG627900, Pavir.7NG098700, Pavir.5KG597100, Pavir.J090900, Pavir.5KG130300, Pavir.8NG303100, Pavir.6KG106400,
Pavir.7KG159600, Pavir.9NG156800, Pavir.2NG241600, Pavir.6KG082100, Pavir.2KG502900, Pavir.1KG391900, Pavir.1KG048100, Pavir.4KG370100, Pavir.3NG048600, Pavir.5KG164700, Pavir.4NG094700, Pavir.2KG112500, Pavir.5KG027900, Pavir.4NG083600, Pavir.5NG457800, Pavir.9NG002800, Pavir.9NG327600, Pavir.5KG398700, Pavir.5NG472000, Pavir.7KG133200, Pavir.4KG090200, Pavir.2KG357000, Pavir.5NG620300, Pavir.7NG441200, Pavir.2KG177100,
Pavir.7KG400500, Pavir.9NG290600, Pavir.8KG396500, Pavir.9KG178300, Pavir.6KG379500, Pavir.1NG245400, Pavir.4NG106100, Pavir.8NG031900, Pavir.1KG005100, Pavir.J423000, Pavir.8KG271400, Pavir.1NG236900, Pavir.7NG342100, Pavir.J031400, Pavir.2NG392200, Pavir.9KG406100, Pavir.7NG201100, Pavir.9KG597200, Pavir.5KG576000, Pavir.9KG584200, Pavir.1NG455000, Pavir.J522900, Pavir.7KG301700, Pavir.J732300, Pavir.5KG583900,
Pavir.9NG362000, Pavir.9KG483000, Pavir.3KG337400, Pavir.9NG713200, Pavir.5KG579600, Pavir.6NG305100, Pavir.6NG034300, Pavir.5KG464600, Pavir.J645900, Pavir.4KG107000, Pavir.5NG295600, Pavir.8NG037800, Pavir.9KG482000, Pavir.7KG241500, Pavir.4KG132900, Pavir.7NG270000, Pavir.2NG269500, Pavir.7KG248000, Pavir.J537200, Pavir.5NG070300, Pavir.9NG804600, Pavir.7KG275000, Pavir.4NG284700, Pavir.J543000, Pavir.4NG027600,
Pavir.9KG464300, Pavir.9KG400500, Pavir.5KG488900, Pavir.2NG532100, Pavir.5KG210800, Pavir.5KG607300, Pavir.1NG440800, Pavir.2KG103800, Pavir.1NG329500, Pavir.6KG360200, Pavir.1NG536200, Pavir.7KG002200, Pavir.9KG222100, Pavir.1KG291000, Pavir.3KG551700, Pavir.5KG300200, Pavir.5NG333600, Pavir.6NG199900, Pavir.5KG294600, Pavir.1NG238800, Pavir.5KG236700, Pavir.5NG577800, Pavir.4NG078300, Pavir.4NG083500, Pavir.6NG009600,
Pavir.9NG690200, Pavir.9KG406000, Pavir.5NG419100, Pavir.3NG235300, Pavir.1KG500200, Pavir.4NG025400, Pavir.9NG629200, Pavir.3KG034400, Pavir.3KG426100, Pavir.3NG171600, Pavir.2NG562500, Pavir.9KG139100, Pavir.6NG175200, Pavir.J145300, Pavir.4NG000800, Pavir.8KG260100, Pavir.2NG142500, Pavir.1NG398900, Pavir.3KG294300, Pavir.9NG005100, Pavir.3KG305100, Pavir.1KG322400, Pavir.3KG176400, Pavir.J202600, Pavir.7NG173800,
Pavir.5KG262800, Pavir.J345900, Pavir.4KG404900, Pavir.2NG504100, Pavir.3NG066700, Pavir.5KG120400, Pavir.3NG051500, Pavir.9KG273100, Pavir.6KG212400, Pavir.1KG303700, Pavir.4NG141000, Pavir.6KG004200, Pavir.5KG411600, Pavir.2NG424800, Pavir.2NG232200, Pavir.9NG066300, Pavir.J388700, Pavir.3NG181300, Pavir.9KG614700, Pavir.5NG620500, Pavir.8KG072900, Pavir.6NG328500, Pavir.5KG015500, Pavir.J746300, Pavir.2KG456200,
Pavir.9KG487000, Pavir.7NG269300, Pavir.6NG181600, Pavir.5KG360300, Pavir.3KG553900, Pavir.6NG324600, Pavir.3KG159200, Pavir.4KG273100, Pavir.J428700, Pavir.1KG508300, Pavir.2KG356500, Pavir.6KG060900, Pavir.7NG285900, Pavir.3NG269600, Pavir.4KG156000, Pavir.7NG144800, Pavir.9KG550600, Pavir.2NG286700, Pavir.1NG072500, Pavir.8NG059100, Pavir.1KG441200, Pavir.J655000, Pavir.2NG357100, Pavir.5NG355100, Pavir.3KG407100,
Pavir.3KG262000, Pavir.8KG027000, Pavir.5KG049500, Pavir.9KG633900, Pavir.5KG605400, Pavir.J583400, Pavir.5KG744400, Pavir.J701200, Pavir.2NG285200, Pavir.J734300, Pavir.3NG116000, Pavir.1KG042300, Pavir.3NG046100, Pavir.9KG222200, Pavir.9NG216200, Pavir.J453800, Pavir.2NG591700, Pavir.5NG540200, Pavir.1NG506000, Pavir.5NG585300, Pavir.4KG171900, Pavir.7KG161800, Pavir.6NG165700, Pavir.1KG368800, Pavir.4NG288000,
Pavir.5KG206500, Pavir.2NG515400, Pavir.2KG229100, Pavir.6KG318500, Pavir.5NG451200, Pavir.2NG041600, Pavir.3KG303000, Pavir.2KG504800, Pavir.4NG152000, Pavir.2NG516500, Pavir.7NG039800, Pavir.7NG425800, Pavir.6KG267700, Pavir.5NG258100, Pavir.5NG021400, Pavir.3KG265800, Pavir.6KG275100, Pavir.9NG221700, Pavir.6KG249500, Pavir.9KG112100, Pavir.9NG165100, Pavir.7KG014900, Pavir.9NG309400, Pavir.4NG270800, Pavir.4NG341000,
Pavir.2KG390900, Pavir.9KG221200, Pavir.5NG004700, Pavir.9NG216300, Pavir.2KG275100, Pavir.9NG704400, Pavir.9NG447000, Pavir.2KG003100, Pavir.3KG183900, Pavir.5NG538000, Pavir.J582700, Pavir.6NG336000, Pavir.4KG080400, Pavir.1NG535400, Pavir.8NG080400, Pavir.9KG581500, Pavir.8NG055900, Pavir.7KG023200, Pavir.3KG097900, Pavir.6NG325300, Pavir.7NG310000, Pavir.6NG282200, Pavir.9NG466500, Pavir.3KG374200, Pavir.5NG184100,
Pavir.5NG422800, Pavir.7NG358300, Pavir.9KG185500, Pavir.9NG430600, Pavir.7KG046200, Pavir.2KG280700, Pavir.2NG002800, Pavir.J165400, Pavir.2NG385100, Pavir.8KG383100, Pavir.7NG043300, Pavir.3KG238300, Pavir.4KG043000, Pavir.3KG116700, Pavir.7KG107400, Pavir.2NG063800, Pavir.2KG385700, Pavir.2KG307000, Pavir.J246300, Pavir.6NG290500, Pavir.1NG008600, Pavir.4NG136000, Pavir.5KG639200, Pavir.2KG497100, Pavir.5KG605500,
Pavir.2KG070300, Pavir.5NG309600, Pavir.9NG180700, Pavir.3KG371500, Pavir.7NG217800, Pavir.7KG382900, Pavir.5KG248000, Pavir.J149100, Pavir.5KG561000, Pavir.1KG418200, Pavir.9NG327200, Pavir.J053100, Pavir.8NG212600, Pavir.8KG289500, Pavir.J326200, Pavir.7NG217500, Pavir.5KG668100, Pavir.1NG516800, Pavir.7KG255300, Pavir.1KG369800, Pavir.6NG186700, Pavir.7KG104000, Pavir.7KG171800, Pavir.6NG156200, Pavir.7KG222500,
Pavir.7KG232600, Pavir.7NG320400, Pavir.5NG232400, Pavir.4NG072300, Pavir.7NG201200, Pavir.J032300, Pavir.4KG076700, Pavir.7NG215900, Pavir.1NG390400, Pavir.7NG269900, Pavir.1KG427300, Pavir.4KG032600, Pavir.2KG300500, Pavir.2KG581000, Pavir.9KG482500, Pavir.7NG193000, Pavir.5NG295100, Pavir.3KG427500, Pavir.2NG122300, Pavir.9NG251700, Pavir.9KG377500, Pavir.9KG064600, Pavir.5NG239300, Pavir.5NG576800, Pavir.J529200,
Pavir.9NG570100, Pavir.9NG618800, Pavir.9NG350300, Pavir.7NG039100, Pavir.7NG305100, Pavir.8KG344800, Pavir.7NG006900, Pavir.9KG597100, Pavir.7KG006400, Pavir.9NG133000, Pavir.7KG143600, Pavir.2NG137700, Pavir.2NG487300, Pavir.7KG244300, Pavir.8NG218800
